# Cell cycle organisation > mitosis and meiosis > sister chromatid separation > cohesin establishment > cohesin cofactor (WAPL)

Organism: Oropetium thomaeum
Source: MapMan bin assignment (PLAZA 5.0)

Genes assigned to this bin (1):
- Ot_Chr1_g09358

Identifier: 13.3.4.3.1
Parent bin: Cell cycle organisation > mitosis and meiosis > sister chromatid separation > cohesin establishment
